A KEGG organism pathway
Organism: Robiginitalea insularis IMCC44478
The steps and any description are KEGG's general ones. This genome's genes are matched to them by orthology.
Only part of this genome's gene assignments is listed here.

Reactions
  UDP-alpha-D-galactose <=> UDP-glucose. UDP-glucose <=> UDP-alpha-D-galactose (R00291, EC 5.1.3.2). Catalysed by UDP-glucose 4-epimerase: galE (ACT6NV_03980).
  D-Tagatose 6-phosphate <=> D-Tagatose 1,6-bisphosphate. D-Tagatose 6-phosphate + ATP <=> D-Tagatose 1,6-bisphosphate + ADP (R03236, EC 2.7.1.11). Catalysed by 6-phosphofructokinase 1: pfkA (ACT6NV_12460).
  D-Tagatose 6-phosphate <=> D-Tagatose 1,6-bisphosphate. CTP + D-Tagatose 6-phosphate <=> CDP + D-Tagatose 1,6-bisphosphate (R03237, EC 2.7.1.11). Catalysed by 6-phosphofructokinase 1: pfkA.
  D-Tagatose 6-phosphate <=> D-Tagatose 1,6-bisphosphate. UTP + D-Tagatose 6-phosphate <=> UDP + D-Tagatose 1,6-bisphosphate (R03238, EC 2.7.1.11). Catalysed by 6-phosphofructokinase 1: pfkA.
  D-Tagatose 6-phosphate <=> D-Tagatose 1,6-bisphosphate. ITP + D-Tagatose 6-phosphate <=> IDP + D-Tagatose 1,6-bisphosphate (R03239, EC 2.7.1.11). Catalysed by 6-phosphofructokinase 1: pfkA.

Name of this pathway: Galactose metabolism - Robiginitalea insularis IMCC44478
KEGG pathway ris00052
Class: Metabolism > Carbohydrate metabolism
